23S rRNA modification in Azoarcus KH32C

Genome GCF_000349945.1 (Betaproteobacteria); 9 of 12 orthologous groups present.

- RlmE, 23S rRNA U2552 (ribose-2'-O)-methylase RlmE/FtsJ (COG0293; EC 2.1.1.166): AZKH_RS15225 (WP_041656243.1, 207 aa)
- RlmH, 23S rRNA pseudoU1915 N3-methylase RlmH (COG1576; EC 2.1.1.177): AZKH_RS02870 (WP_015434236.1, 156 aa)
- RlmJ, 23S rRNA A2030 N6-methylase RlmJ (COG2961; EC 2.1.1.266): AZKH_RS10175 (WP_015435684.1, 281 aa)
- RlmK, 23S rRNA G2069 N7-methylase RlmK or C1962 C5-methylase RlmI (COG1092; EC 2.1.1.264): AZKH_RS02750 (WP_015434210.1, 396 aa)
- RlmL, 23S rRNA G2445 N2-methylase RlmL (COG0116; EC 2.1.1.173): AZKH_RS19090 (WP_015437437.1, 386 aa)
- RlmM, 23S rRNA C2498 (ribose-2'-O)-methylase RlmM (COG2933; EC 2.1.1.186): AZKH_RS05555 (WP_015434761.1, 368 aa)
- RlmN, 23S rRNA A2503 and tRNA A37 adenine C2-methylase RlmN (COG0820; EC 2.1.1.192): AZKH_RS03965 (WP_015434450.1, 377 aa), AZKH_RS17045 (WP_015437034.1, 351 aa)
- RlhA, 23S rRNA C2501 and tRNA U34 5'-hydroxylation protein RlhA/YrrN/YrrO (COG0826): AZKH_RS02385 (WP_041656713.1, 298 aa), AZKH_RS02390 (WP_172642450.1, 337 aa), AZKH_RS02490 (WP_015434157.1, 634 aa), AZKH_RS14920 (WP_015436620.1, 345 aa), AZKH_RS21845 (WP_015437984.1, 326 aa), AZKH_RS21855 (WP_015437986.1, 318 aa), AZKH_RS21860 (WP_015437987.1, 316 aa), AZKH_RS21865 (WP_015437988.1, 326 aa), AZKH_RS22455 (WP_015438102.1, 457 aa)
- RluA, 23S rRNA- or tRNA-specific pseudouridine synthase RluA (COG0564; EC 5.4.99.28;EC 5.4.99.29): AZKH_RS00210 (WP_041656519.1, 213 aa), AZKH_RS12645 (WP_015436172.1, 214 aa), AZKH_RS14140 (WP_015436465.1, 319 aa), AZKH_RS15550 (WP_231874419.1, 320 aa), AZKH_RS16135 (WP_041657425.1, 243 aa)
Not found in this genome: RlmF (COG3129), MrnC (COG1939), YhaM (COG3481)
